# Lysine degradation - Hymenobacter volaticus
KEGG pathway hvl00310
Organism: Hymenobacter volaticus (Prokaryotes > Bacteria > Bacteroidota > Hymenobacter)
Projected from a reference pathway through KEGG orthologs, so not all of it need apply to this organism.
Class: Metabolism > Amino acid metabolism

Reactions
* Glutaryl-CoA => Crotonoyl-CoA. Glutaryl-CoA + Electron-transferring flavoprotein <=> Crotonoyl-CoA + Reduced electron-transferring flavoprotein + CO2 (R02488, EC 1.3.8.6). Catalysed by glutaryl-CoA dehydrogenase: MUN86_18655.
* Acetoacetyl-CoA => Acetyl-CoA. 2 Acetyl-CoA <=> CoA + Acetoacetyl-CoA (R00238, EC 2.3.1.9). Catalysed by acetyl-CoA C-acetyltransferase: MUN86_09325.
* [Dihydrolipoyllysine-residue succinyltransferase] S-glutaryldihydrolipoyllysine => Glutaryl-CoA. Glutaryl-CoA + Enzyme N6-(dihydrolipoyl)lysine <=> CoA + [Dihydrolipoyllysine-residue succinyltransferase] S-glutaryldihydrolipoyllysine (R02571, EC 2.3.1.61). Catalysed by 2-oxoglutarate dehydrogenase E2 component (dihydrolipoamide succinyltransferase): odhB (MUN86_00925), MUN86_08025.
* Enzyme N6-(dihydrolipoyl)lysine => Enzyme N6-(lipoyl)lysine. Enzyme N6-(dihydrolipoyl)lysine + NAD+ <=> Enzyme N6-(lipoyl)lysine + NADH + H+ (R07618, EC 1.8.1.4). Catalysed by dihydrolipoyl dehydrogenase: lpdA (MUN86_00980), lpdA (MUN86_05975).
